MapMan bin: transport > ABC transporters and multidrug resistance systems;cell > motility > eukaryotes
Species: Chlamydomonas reinhardtii
Database: MapMan bin assignment (MapMan 3, JGI v5.5)
Parent bin: transport > ABC transporters and multidrug resistance systems;cell > motility
Child terms with annotated genes: transport > ABC transporters and multidrug resistance systems;cell > motility > eukaryotes > flagellar associated proteins (3)

transport > ABC transporters and multidrug resistance systems;cell > motility > eukaryotes > flagellar associated proteins (3):
CHLRE_02g102050v5, CHLRE_09g396750v5, CHLRE_12g544450v5
